L-threonine degradation via oxydo-reductase pathway in Roseateles chitinivorans

Class: Amino-acid degradation. Proteins placed by automatic annotation (unreviewed entries).

Sub-pathway: glycine from L-threonine
Step 2 of 2: glycine C-acetyltransferase (EC 2.3.1.29). Genes: kbl (CS062_08400, A0A2G9CB60)
  glycine + acetyl-CoA = (2S)-2-amino-3-oxobutanoate + CoA [RHEA:20736]
